Organism: Dioscorea dumetorum
Source: MapMan bin assignment (PLAZA 5.0)

Genes assigned to this bin (2):
- DDU082G0035
- DDU479G0213

MapMan bin: Protein modification > cysteine disulfide formation > endoplasmic reticulum > protein disulfide isomerase (PDI-S)
Identifier: 18.12.1.6
Parent bin: Protein modification > cysteine disulfide formation > endoplasmic reticulum
